A KEGG organism pathway
Organism: Eremothecium cymbalariae (Eukaryotes > Fungi > Ascomycetes > Saccharomycetes)
The steps and any description are KEGG's general ones. This genome's genes are matched to them by orthology.
Only part of this genome's gene assignments is listed here.

Reaction sequence 1
1) Chorismate => Anthranilate. Chorismate + Ammonia <=> Anthranilate + Pyruvate + H2O (R00985, EC 4.1.3.27). Catalysed by anthranilate synthase / indole-3-glycerol phosphate synthase: Ecym_3617; anthranilate synthase component I: Ecym_4700. Alternatively: Chorismate + L-Glutamine <=> Anthranilate + Pyruvate + L-Glutamate (R00986, EC 4.1.3.27). Catalysed by anthranilate synthase / indole-3-glycerol phosphate synthase: Ecym_3617; anthranilate synthase component I: Ecym_4700.
2) Anthranilate <=> N-(5-Phospho-D-ribosyl)anthranilate. N-(5-Phospho-D-ribosyl)anthranilate + Diphosphate <=> Anthranilate + 5-Phospho-alpha-D-ribose 1-diphosphate (R01073, EC 2.4.2.18). Catalysed by anthranilate phosphoribosyltransferase: Ecym_5512.
3) N-(5-Phospho-D-ribosyl)anthranilate <=> 1-(2-Carboxyphenylamino)-1-deoxy-D-ribulose 5-phosphate (R03509, EC 5.3.1.24). Catalysed by phosphoribosylanthranilate isomerase: Ecym_5310.
4) 1-(2-Carboxyphenylamino)-1-deoxy-D-ribulose 5-phosphate <=> Indoleglycerol phosphate. 1-(2-Carboxyphenylamino)-1-deoxy-D-ribulose 5-phosphate <=> Indoleglycerol phosphate + CO2 + H2O (R03508, EC 4.1.1.48). Catalysed by anthranilate synthase / indole-3-glycerol phosphate synthase: Ecym_3617.
5) Indoleglycerol phosphate <=> L-Tryptophan. L-Serine + Indoleglycerol phosphate <=> L-Tryptophan + D-Glyceraldehyde 3-phosphate + H2O (R02722, EC 4.2.1.20). Catalysed by tryptophan synthase: Ecym_1429.

Reaction sequence 2
1) Chorismate <=> Prephenate (R01715, EC 5.4.99.5). Catalysed by chorismate mutase: Ecym_3477.
2) Prephenate => Phenylpyruvate. Prephenate <=> Phenylpyruvate + H2O + CO2 (R01373, EC 4.2.1.51). Catalysed by prephenate dehydratase: Ecym_2030.
3) Phenylpyruvate <=> L-Phenylalanine. L-Phenylalanine + 2-Oxoglutarate <=> Phenylpyruvate + L-Glutamate (R00694, EC 2.6.1.1, 2.6.1.5, 2.6.1.57, 2.6.1.9). Catalysed by histidinol-phosphate aminotransferase: Ecym_3290; aromatic amino acid aminotransferase I / 2-aminoadipate transaminase: Ecym_7228; aspartate aminotransferase, cytoplasmic: Ecym_6087; aspartate aminotransferase, mitochondrial: Ecym_7397.

Reaction sequence 3
1) Chorismate <=> Prephenate. Reaction R01715 (Ecym_3477), as in step 1 of reaction sequence 2.
2) Prephenate <=> 3-(4-Hydroxyphenyl)pyruvate. Prephenate + NADP+ <=> 3-(4-Hydroxyphenyl)pyruvate + CO2 + NADPH + H+ (R01730, EC 1.3.1.13). Catalysed by prephenate dehydrogenase (NADP+): Ecym_7090.
3) 3-(4-Hydroxyphenyl)pyruvate <=> L-Tyrosine. L-Tyrosine + 2-Oxoglutarate <=> 3-(4-Hydroxyphenyl)pyruvate + L-Glutamate (R00734, EC 2.6.1.1, 2.6.1.5, 2.6.1.57, 2.6.1.9). Catalysed by histidinol-phosphate aminotransferase: Ecym_3290; aromatic amino acid aminotransferase I / 2-aminoadipate transaminase: Ecym_7228; aspartate aminotransferase, cytoplasmic: Ecym_6087; aspartate aminotransferase, mitochondrial: Ecym_7397.

Further reactions
* Phosphoenolpyruvate + D-Erythrose 4-phosphate => 2-Dehydro-3-deoxy-D-arabino-heptonate 7-phosphate. Phosphoenolpyruvate + D-Erythrose 4-phosphate + H2O <=> 2-Dehydro-3-deoxy-D-arabino-heptonate 7-phosphate + Orthophosphate (R01826, EC 2.5.1.54). Catalysed by 3-deoxy-7-phosphoheptulonate synthase: Ecym_2249, Ecym_5127.
* 5-O-(1-Carboxyvinyl)-3-phosphoshikimate => Chorismate. 5-O-(1-Carboxyvinyl)-3-phosphoshikimate <=> Chorismate + Orthophosphate (R01714, EC 4.2.3.5). Catalysed by chorismate synthase: Ecym_3367.
* L-Arogenate => L-Phenylalanine. L-Arogenate <=> L-Phenylalanine + H2O + CO2 (R00691, EC 4.2.1.51). Catalysed by prephenate dehydratase: Ecym_2030.

Name of this pathway: Phenylalanine, tyrosine and tryptophan biosynthesis - Eremothecium cymbalariae
KEGG pathway erc00400
Class: Metabolism > Amino acid metabolism

Modules complete in this genome
* Tryptophan biosynthesis, chorismate => tryptophan (M00023)
* Phenylalanine biosynthesis, chorismate => phenylpyruvate => phenylalanine (M00024)
* Tyrosine biosynthesis, chorismate => HPP => tyrosine (M00025)
